MapMan bin: Chromatin organisation > post-translational histone modification > histone acetylation > HD1-type histone deacetylase family > class-I histone deacetylase activities > SNL-HDA19 histone deacetylase complex > deacetylase component HDA19
Species: Physcomitrium patens
Database: MapMan bin assignment (MapMan store resource 542)
Identifier: 12.3.2.3.1.2.1
Parent bin: Chromatin organisation > post-translational histone modification > histone acetylation > HD1-type histone deacetylase family > class-I histone deacetylase activities > SNL-HDA19 histone deacetylase complex

Genes assigned to this bin (2):
- pp3c13_20230v3.1
- pp3c3_26550v3.1
